Organism: Georgenia subflava. Proteins placed by automatic annotation (unreviewed entries).

Sub-pathway: S-adenosyl-L-methionine from L-methionine
Step 1 of 1: methionine adenosyltransferase (EC 2.5.1.6). Genes: metK (GB881_14250, A0A6N7EII2), metK (GB881_05775, A0A6N7EK39)
  L-methionine + ATP + H2O = S-adenosyl-L-methionine + phosphate + diphosphate [RHEA:21080]

Pathway: S-adenosyl-L-methionine biosynthesis (amino-acid biosynthesis) in Georgenia subflava.
